MapMan bin: Cell cycle organisation > mitosis and meiosis > meiotic recombination > meiotic initiation
Species: Oryza sativa Kitaake
Database: MapMan bin assignment (PLAZA 5.0)
Identifier: 13.3.5.1
Parent bin: Cell cycle organisation > mitosis and meiosis > meiotic recombination
Child terms with annotated genes: Cell cycle organisation > mitosis and meiosis > meiotic recombination > meiotic initiation > regulatory protein (DYAD/SWI1) (2); Cell cycle organisation > mitosis and meiosis > meiotic recombination > meiotic initiation > transcription factor (MMD1/DUET) (1); Cell cycle organisation > mitosis and meiosis > meiotic recombination > meiotic initiation > homolog pairing factor (ASY1) (3); Cell cycle organisation > mitosis and meiosis > meiotic recombination > meiotic initiation > chromosome axis protein (ASY3) (1); Cell cycle organisation > mitosis and meiosis > meiotic recombination > meiotic initiation > chromosome axis protein (ASY4) (2)

Cell cycle organisation > mitosis and meiosis > meiotic recombination > meiotic initiation > regulatory protein (DYAD/SWI1) (2):
OsKitaake03g273300, OsKitaake12g217000

Cell cycle organisation > mitosis and meiosis > meiotic recombination > meiotic initiation > transcription factor (MMD1/DUET) (1):
- OsKitaake03g315200

Cell cycle organisation > mitosis and meiosis > meiotic recombination > meiotic initiation > homolog pairing factor (ASY1) (3):
OsKitaake12g204600, OsKitaake09g157600, OsKitaake03g079100

Cell cycle organisation > mitosis and meiosis > meiotic recombination > meiotic initiation > chromosome axis protein (ASY3) (1):
OsKitaake10g090500

Cell cycle organisation > mitosis and meiosis > meiotic recombination > meiotic initiation > chromosome axis protein (ASY4) (2):
- OsKitaake03g406600
- OsKitaake07g092800
